Organism: Allium sativum
Source: MapMan bin assignment (PLAZA 5.0)

Genes assigned to this bin (394):
Asa0G00193, Asa0G00326, Asa0G00593, Asa0G00603, Asa0G00796, Asa0G00953, Asa0G01006, Asa0G01007, Asa0G01010, Asa0G01240, Asa0G02058, Asa0G02146, Asa0G02290, Asa0G02724, Asa0G02829, Asa0G03015, Asa0G03049, Asa0G03155, Asa0G03305, Asa0G03399, Asa0G03562, Asa0G04861, Asa0G05127, Asa0G05223, Asa0G05436,
Asa0G05469, Asa0G05653, Asa0G05654, Asa0G05851, Asa0G05872, Asa1G00563, Asa1G00578, Asa1G00957, Asa1G01343, Asa1G01597, Asa1G01931, Asa1G02025, Asa1G02171, Asa1G02528, Asa1G02574, Asa1G02614, Asa1G02644, Asa1G02830, Asa1G03054, Asa1G03481, Asa1G03636, Asa1G03637, Asa1G03638, Asa1G03683, Asa1G03808,
Asa1G03918, Asa1G03981, Asa1G04135, Asa1G04196, Asa1G04638, Asa2G00110, Asa2G00232, Asa2G00263, Asa2G00965, Asa2G01219, Asa2G02289, Asa2G02523, Asa2G02578, Asa2G02579, Asa2G02739, Asa2G02786, Asa2G02790, Asa2G02791, Asa2G02800, Asa2G02839, Asa2G02841, Asa2G03241, Asa2G03311, Asa2G03496, Asa2G03676,
Asa2G03846, Asa2G03921, Asa2G04015, Asa2G04018, Asa2G04075, Asa2G04080, Asa2G04081, Asa2G04163, Asa2G04449, Asa2G04482, Asa2G04514, Asa2G04531, Asa2G04533, Asa2G05331, Asa2G05538, Asa2G06652, Asa2G06725, Asa2G06727, Asa2G06728, Asa2G06749, Asa2G06866, Asa2G07079, Asa2G07083, Asa3G00066, Asa3G00367,
Asa3G00889, Asa3G00914, Asa3G01022, Asa3G01119, Asa3G01121, Asa3G01122, Asa3G01154, Asa3G01222, Asa3G01290, Asa3G01497, Asa3G01499, Asa3G01500, Asa3G01502, Asa3G01504, Asa3G01506, Asa3G01507, Asa3G01603, Asa3G01604, Asa3G02488, Asa3G02565, Asa3G02715, Asa3G02755, Asa3G03174, Asa3G03536, Asa3G03677,
Asa3G03680, Asa3G03713, Asa3G03987, Asa3G04151, Asa3G04211, Asa3G04331, Asa3G04678, Asa3G04679, Asa3G04779, Asa3G04841, Asa3G04842, Asa3G04972, Asa3G04997, Asa3G05000, Asa3G05118, Asa3G05134, Asa4G00048, Asa4G00551, Asa4G00647, Asa4G00685, Asa4G00939, Asa4G01056, Asa4G01211, Asa4G01284, Asa4G01587,
Asa4G01695, Asa4G01952, Asa4G01953, Asa4G01954, Asa4G01955, Asa4G01982, Asa4G02008, Asa4G02136, Asa4G02187, Asa4G02539, Asa4G02709, Asa4G02713, Asa4G02769, Asa4G02845, Asa4G03824, Asa4G03825, Asa4G03835, Asa4G03869, Asa4G03870, Asa4G03871, Asa4G03872, Asa4G03900, Asa4G03902, Asa4G03903, Asa4G03947,
Asa4G03959, Asa4G03968, Asa4G04033, Asa4G04037, Asa4G04038, Asa4G04042, Asa4G04044, Asa4G04142, Asa4G04143, Asa4G04209, Asa4G04210, Asa4G04211, Asa4G04475, Asa4G04551, Asa4G04569, Asa4G04570, Asa4G04636, Asa4G05474, Asa4G05528, Asa4G06042, Asa4G06158, Asa4G06192, Asa4G06235, Asa4G06337, Asa5G00265,
Asa5G00378, Asa5G00496, Asa5G00515, Asa5G00655, Asa5G00656, Asa5G00798, Asa5G00799, Asa5G00851, Asa5G01025, Asa5G01157, Asa5G01158, Asa5G01159, Asa5G01185, Asa5G01321, Asa5G01593, Asa5G01670, Asa5G01758, Asa5G01903, Asa5G02243, Asa5G02245, Asa5G02246, Asa5G02250, Asa5G02254, Asa5G02263, Asa5G02264,
Asa5G02266, Asa5G02372, Asa5G02442, Asa5G02518, Asa5G02549, Asa5G02651, Asa5G02673, Asa5G02844, Asa5G02992, Asa5G03525, Asa5G03537, Asa5G04044, Asa5G04131, Asa5G04133, Asa5G04355, Asa5G04844, Asa5G04845, Asa5G04865, Asa5G04975, Asa5G05014, Asa5G05063, Asa5G05102, Asa5G05175, Asa5G05176, Asa5G05188,
Asa5G05189, Asa5G05252, Asa5G05525, Asa5G05564, Asa5G06007, Asa5G06008, Asa5G06009, Asa5G06010, Asa5G06011, Asa5G06012, Asa5G06013, Asa5G06014, Asa5G06015, Asa6G00021, Asa6G00088, Asa6G00107, Asa6G00292, Asa6G00492, Asa6G00512, Asa6G00672, Asa6G00673, Asa6G00811, Asa6G01146, Asa6G01168, Asa6G01169,
Asa6G01173, Asa6G01174, Asa6G01265, Asa6G01277, Asa6G01292, Asa6G01418, Asa6G01491, Asa6G01543, Asa6G01544, Asa6G01894, Asa6G02018, Asa6G02021, Asa6G02037, Asa6G02038, Asa6G02269, Asa6G02270, Asa6G02271, Asa6G02278, Asa6G02410, Asa6G03004, Asa6G03020, Asa6G03057, Asa6G03298, Asa6G03343, Asa6G03348,
Asa6G03706, Asa6G03780, Asa6G04116, Asa6G04350, Asa6G04865, Asa6G04947, Asa6G04957, Asa6G05055, Asa6G05152, Asa6G05160, Asa6G05233, Asa6G05299, Asa6G05334, Asa6G05335, Asa6G05423, Asa6G05507, Asa6G05627, Asa6G05631, Asa6G05664, Asa6G05753, Asa6G06182, Asa6G06183, Asa6G06241, Asa6G06567, Asa6G06612,
Asa7G00182, Asa7G00426, Asa7G00566, Asa7G00750, Asa7G00863, Asa7G00929, Asa7G01126, Asa7G02115, Asa7G02534, Asa7G02659, Asa7G02874, Asa7G03063, Asa7G03563, Asa7G03685, Asa7G04138, Asa7G04203, Asa7G04454, Asa7G04455, Asa7G05576, Asa7G05662, Asa7G05831, Asa7G05832, Asa7G05874, Asa7G06437, Asa7G06636,
Asa7G06756, Asa7G06762, Asa7G07498, Asa7G07716, Asa8G00738, Asa8G00830, Asa8G00868, Asa8G01064, Asa8G01358, Asa8G01490, Asa8G01620, Asa8G01722, Asa8G01797, Asa8G02788, Asa8G02789, Asa8G03109, Asa8G03136, Asa8G03141, Asa8G03142, Asa8G03147, Asa8G03202, Asa8G03243, Asa8G03451, Asa8G03467, Asa8G03732,
Asa8G03918, Asa8G04296, Asa8G04330, Asa8G04454, Asa8G04530, Asa8G04714, Asa8G04743, Asa8G04999, Asa8G05009, Asa8G05079, Asa8G05089, Asa8G05225, Asa8G05351, Asa8G05526, Asa8G05728, Asa8G06126, Asa8G06128, Asa8G06144, Asa8G06271

MapMan bin: Enzyme classification > EC_3 hydrolases > EC_3.2 glycosylase
Identifier: 50.3.2
Parent bin: Enzyme classification > EC_3 hydrolases
